Riboflavin biosynthesis in Flavobacterium laiguense

Class: Cofactor biosynthesis. Proteins placed by automatic annotation (unreviewed entries).

Sub-pathway: 2-hydroxy-3-oxobutyl phosphate from D-ribulose 5-phosphate
Step 1 of 1: 3,4-dihydroxy-2-butanone-4-phosphate synthase (EC 4.1.99.12). Genes: ribB (DB891_04330, A0A2U1JZQ0)
  D-ribulose 5-phosphate = (2S)-2-hydroxy-3-oxobutyl phosphate + formate + H(+) [RHEA:18457]

Sub-pathway: 5-amino-6-(D-ribitylamino)uracil from GTP
Step 2 of 4: diaminohydroxyphosphoribosylaminopyrimidine deaminase (EC 3.5.4.26); 5-amino-6-(5-phosphoribosylamino)uracil reductase (EC 1.1.1.193). Genes: ribD (DB891_07965, A0A2U1JWM6)
  2,5-diamino-6-hydroxy-4-(5-phosphoribosylamino)-pyrimidine + H2O + H(+) = 5-amino-6-(5-phospho-D-ribosylamino)uracil + NH4(+) [RHEA:21868]
  5-amino-6-(5-phospho-D-ribitylamino)uracil + NADP(+) = 5-amino-6-(5-phospho-D-ribosylamino)uracil + NADPH + H(+) [RHEA:17845]

Sub-pathway: riboflavin from 2-hydroxy-3-oxobutyl phosphate and 5-amino-6-(D-ribitylamino)uracil
Step 1 of 2: 6,7-dimethyl-8-ribityllumazine synthase (EC 2.5.1.78). Genes: ribH (DB891_08065, A0A2U1JXF2)
  (2S)-2-hydroxy-3-oxobutyl phosphate + 5-amino-6-(D-ribitylamino)uracil = 6,7-dimethyl-8-(1-D-ribityl)lumazine + phosphate + 2 H2O + H(+) [RHEA:26152]
